Ectoine biosynthesis in Marinithermofilum abyssi

Class: Amine and polyamine biosynthesis. Proteins placed by automatic annotation (unreviewed entries).

Sub-pathway: L-ectoine from L-aspartate 4-semialdehyde
Step 1 of 3: diaminobutyrate--2-oxoglutarate transaminase (EC 2.6.1.76). Genes: ectB (GCM10011571_13830, A0A8J2VHD3)
  L-2,4-diaminobutanoate + 2-oxoglutarate = L-aspartate 4-semialdehyde + L-glutamate [RHEA:11160]
Step 2 of 3: diaminobutyrate acetyltransferase (EC 2.3.1.178). Genes: ectA (GCM10011571_13840, A0A8J2VH42)
  L-2,4-diaminobutanoate + acetyl-CoA = (2S)-4-acetamido-2-aminobutanoate + CoA + H(+) [RHEA:16901]
Step 3 of 3: ectoine synthase (EC 4.2.1.108). Genes: ectC (GCM10011571_13820, A0A8J2YDS8)
  (2S)-4-acetamido-2-aminobutanoate = L-ectoine + H2O [RHEA:17281]
